Pentose phosphate pathway - Trichormus variabilis
KEGG pathway ava00030
Organism: Trichormus variabilis (Prokaryotes > Bacteria > Cyanobacteriota > Trichormus)
Derived from the reference map by orthology, which does not show that the pathway is active here.
Class: Metabolism > Carbohydrate metabolism

The pentose phosphate pathway is a process of glucose turnover that produces NADPH as reducing equivalents and pentoses as essential parts of nucleotides. There are two different phases in the pathway. One is irreversible oxidative phase in which glucose-6P is converted to ribulose-5P by oxidative decarboxylation, and NADPH is generated. The other is reversible non-oxidative phase in which phosphorylated sugars are interconverted to generate xylulose-5P, ribulose-5P, and ribose-5P. Phosphoribosyl pyrophosphate (PRPP) formed from ribose-5P is an activated compound used in the biosynthesis of histidine and purine/pyrimidine nucleotides. This pathway map also shows the Entner-Doudoroff pathway where 6-P-gluconate is dehydrated and then cleaved into pyruvate and glyceraldehyde-3P.

Pentose phosphate pathway (Pentose phosphate cycle) (module M00004, complete in this genome)
(1) beta-D-Glucose 6-phosphate => D-Glucono-1,5-lactone 6-phosphate. beta-D-Glucose 6-phosphate + NADP+ <=> D-Glucono-1,5-lactone 6-phosphate + NADPH + H+ (R02736, EC 1.1.1.363, 1.1.1.49). Catalysed by glucose-6-phosphate 1-dehydrogenase: Ava_1682, Ava_C0151. Alternatively: beta-D-Glucose 6-phosphate + NAD+ <=> D-Glucono-1,5-lactone 6-phosphate + NADH + H+ (R10907, EC 1.1.1.363). Catalysed by glucose-6-phosphate 1-dehydrogenase: Ava_1682, Ava_C0151.
(2) D-Glucono-1,5-lactone 6-phosphate => 6-Phospho-D-gluconate. D-Glucono-1,5-lactone 6-phosphate + H2O <=> 6-Phospho-D-gluconate (R02035, EC 3.1.1.31). Catalysed by 6-phosphogluconolactonase: Ava_4215.
(3) 6-Phospho-D-gluconate => D-Ribulose 5-phosphate. 6-Phospho-D-gluconate + NADP+ <=> D-Ribulose 5-phosphate + CO2 + NADPH + H+ (R01528, EC 1.1.1.44). Catalysed by 6-phosphogluconate dehydrogenase: Ava_2527, Ava_C0152. Alternatively: 6-Phospho-D-gluconate + NAD+ <=> D-Ribulose 5-phosphate + CO2 + NADH + H+ (R10221, EC 1.1.1.343). Catalysed by 6-phosphogluconate dehydrogenase: Ava_2527, Ava_C0152.
(4) D-Ribulose 5-phosphate <=> D-Xylulose 5-phosphate (R01529, EC 5.1.3.1). Catalysed by ribulose-phosphate 3-epimerase: Ava_4675.
(5) From the product of step 3: D-Ribulose 5-phosphate <=> D-Ribose 5-phosphate. D-Ribose 5-phosphate <=> D-Ribulose 5-phosphate (R01056, EC 5.3.1.6). Catalysed by ribose 5-phosphate isomerase A: Ava_4491.
(6) D-Ribose 5-phosphate + D-Xylulose 5-phosphate <=> Sedoheptulose 7-phosphate + D-Glyceraldehyde 3-phosphate. Sedoheptulose 7-phosphate + D-Glyceraldehyde 3-phosphate <=> D-Ribose 5-phosphate + D-Xylulose 5-phosphate (R01641, EC 2.2.1.1). Catalysed by transketolase: Ava_1655, Ava_3645.
(7) Sedoheptulose 7-phosphate + D-Glyceraldehyde 3-phosphate <=> D-Erythrose 4-phosphate + D-Fructose 6-phosphate (R08575, EC 2.2.1.2). Catalysed by transaldolase: Ava_0493, Ava_1681.
(8) D-Erythrose 4-phosphate + D-Xylulose 5-phosphate <=> D-Fructose 6-phosphate + D-Glyceraldehyde 3-phosphate. D-Fructose 6-phosphate + D-Glyceraldehyde 3-phosphate <=> D-Erythrose 4-phosphate + D-Xylulose 5-phosphate (R01067, EC 2.2.1.1). Catalysed by transketolase: Ava_1655, Ava_3645.
(9) D-Fructose 6-phosphate <=> alpha-D-Glucose 6-phosphate. alpha-D-Glucose 6-phosphate <=> D-Fructose 6-phosphate (R13199, EC 5.3.1.9). Catalysed by glucose-6-phosphate isomerase: Ava_3708.
(10) alpha-D-Glucose 6-phosphate <=> beta-D-Glucose 6-phosphate (R02739, EC 5.3.1.9). Catalysed by glucose-6-phosphate isomerase: Ava_3708.

Formaldehyde assimilation, ribulose monophosphate pathway (module M00345, partly present)
(1) D-Ribulose 5-phosphate + Formaldehyde <=> D-arabino-Hex-3-ulose 6-phosphate. Reaction R05338. No gene is listed for this step.
(2) D-arabino-Hex-3-ulose 6-phosphate <=> D-Fructose 6-phosphate. Reaction R05339. No gene is listed for this step.
(3) D-Fructose 6-phosphate => D-Fructose 1,6-bisphosphate. ATP + D-Fructose 6-phosphate <=> ADP + D-Fructose 1,6-bisphosphate (R00756, EC 2.7.1.11). Catalysed by ATP-dependent phosphofructokinase / diphosphate-dependent phosphofructokinase: Ava_3044.
(4) D-Fructose 1,6-bisphosphate <=> D-Glyceraldehyde 3-phosphate. D-Fructose 1,6-bisphosphate <=> Glycerone phosphate + D-Glyceraldehyde 3-phosphate (R01068, EC 4.1.2.13). Catalysed by fructose-bisphosphate aldolase, class II: Ava_2492; fructose-bisphosphate aldolase, class I: Ava_1590.

Further reactions
* 2-Dehydro-3-deoxy-6-phospho-D-gluconate <=> D-Glyceraldehyde 3-phosphate + Pyruvate (R05605, EC 4.1.2.14). Catalysed by 2-dehydro-3-deoxyphosphogluconate aldolase / (4S)-4-hydroxy-2-oxoglutarate aldolase: Ava_2448.
* D-Ribose 5-phosphate <=> 5-Phospho-alpha-D-ribose 1-diphosphate. ATP + D-Ribose 5-phosphate <=> AMP + 5-Phospho-alpha-D-ribose 1-diphosphate (R01049, EC 2.7.6.1). Catalysed by ribose-phosphate pyrophosphokinase: Ava_1994, Ava_4123.
* D-Xylulose 5-phosphate => D-Glyceraldehyde 3-phosphate. D-Xylulose 5-phosphate + Orthophosphate <=> Acetyl phosphate + D-Glyceraldehyde 3-phosphate + H2O (R01621, EC 4.1.2.9). Catalysed by xylulose-5-phosphate/fructose-6-phosphate phosphoketolase: Ava_0496.
* D-Fructose 6-phosphate <=> D-Fructose 1,6-bisphosphate. Diphosphate + D-Fructose 6-phosphate <=> Orthophosphate + D-Fructose 1,6-bisphosphate (R00764, EC 2.7.1.90). Catalysed by ATP-dependent phosphofructokinase / diphosphate-dependent phosphofructokinase: Ava_3044.
* D-Fructose 1,6-bisphosphate => D-Fructose 6-phosphate. D-Fructose 1,6-bisphosphate + H2O <=> D-Fructose 6-phosphate + Orthophosphate (R00762, EC 3.1.3.11). Catalysed by fructose-1,6-bisphosphatase I: Ava_1680; fructose-1,6-bisphosphatase II / sedoheptulose-1,7-bisphosphatase: Ava_3697.
* alpha-D-Glucose 6-phosphate <=> beta-D-Fructose 6-phosphate (R02740, EC 5.3.1.9). Catalysed by glucose-6-phosphate isomerase: Ava_3708.
* D-Gluconic acid => 6-Phospho-D-gluconate. ATP + D-Gluconic acid <=> ADP + 6-Phospho-D-gluconate (R01737, EC 2.7.1.12). Catalysed by gluconokinase: Ava_4858.
* D-Ribose <=> D-Ribose 5-phosphate. ATP + D-Ribose <=> ADP + D-Ribose 5-phosphate (R01051, EC 2.7.1.15). Catalysed by ribokinase: Ava_0252.
* beta-D-Glucose <=> D-Glucono-1,5-lactone. beta-D-Glucose + NAD+ <=> D-Glucono-1,5-lactone + NADH + H+ (R01520, EC 1.1.1.47). Catalysed by glucose 1-dehydrogenase: Ava_1863.
* beta-D-Glucose <=> D-Glucono-1,5-lactone. beta-D-Glucose + NADP+ <=> D-Glucono-1,5-lactone + NADPH + H+ (R01521, EC 1.1.1.47). Catalysed by glucose 1-dehydrogenase: Ava_1863.
* 2-Deoxy-D-ribose 5-phosphate <=> D-Glyceraldehyde 3-phosphate. 2-Deoxy-D-ribose 5-phosphate <=> D-Glyceraldehyde 3-phosphate + Acetaldehyde (R01066, EC 4.1.2.4). Catalysed by deoxyribose-phosphate aldolase: Ava_0730.
* Deoxyribose <=> 2-Deoxy-D-ribose 5-phosphate. 2-Deoxy-D-ribose 5-phosphate + ADP <=> Deoxyribose + ATP (R02750, EC 2.7.1.15). Catalysed by ribokinase: Ava_0252.

Compounds on the reference map, across all species
Pyruvate; D-Glucose; D-Fructose 6-phosphate; D-Ribose 5-phosphate; D-Glyceraldehyde 3-phosphate; 5-Phospho-alpha-D-ribose 1-diphosphate; D-Ribose; 3-Phospho-D-glycerate; D-Glucono-1,5-lactone; D-Ribulose 5-phosphate; 2-Dehydro-3-deoxy-D-gluconate; beta-D-Glucose; D-Xylulose 5-phosphate; D-Gluconic acid; D-Glycerate; D-Erythrose 4-phosphate; 6-Phospho-D-gluconate; D-Fructose 1,6-bisphosphate; D-Glyceraldehyde; alpha-D-Ribose 1-phosphate; 2-Phospho-D-glycerate; alpha-D-Glucose 6-phosphate; 2-Deoxy-D-ribose 1-phosphate; 2-Deoxy-D-ribose 5-phosphate; D-Ribose 1,5-bisphosphate; beta-D-Glucose 6-phosphate; D-Ribulose 1,5-bisphosphate; 6-Phospho-2-dehydro-D-gluconate; D-Glucono-1,5-lactone 6-phosphate; Deoxyribose; Sedoheptulose; 2-Amino-2-deoxy-D-gluconate; 2-Dehydro-3-deoxy-6-phospho-D-gluconate; Sedoheptulose 7-phosphate; D-arabino-Hex-3-ulose 6-phosphate; 2-Keto-D-gluconic acid; D-Glucosaminate-6-phosphate

Modules complete in this genome
* Pentose phosphate pathway (Pentose phosphate cycle) (M00004)
* PRPP biosynthesis, ribose-5P => PRPP (M00005)
* Pentose phosphate pathway, oxidative phase, glucose-6P => ribulose-5P (M00006)
* Pentose phosphate pathway, non-oxidative phase, fructose-6P => ribose-5P (M00007)

Related pathways
* Glycolysis / Gluconeogenesis; Pentose and glucuronate interconversions; Galactose metabolism; Purine metabolism; Pyrimidine metabolism; Histidine metabolism; Glyoxylate and dicarboxylate metabolism; Vitamin B6 metabolism
